Pathway: Biotin metabolism - Tomitella fengzijianii
KEGG pathway toy00780
Organism: Tomitella fengzijianii (Prokaryotes > Bacteria > Actinomycetota > Tomitella)
Projected from a reference pathway through KEGG orthologs, so not all of it need apply to this organism.
Class: Metabolism > Metabolism of cofactors and vitamins

Biotin (vitamin H or vitamin B7) is the essential cofactor of biotin-dependent carboxylases, such as pyruvate carboxylase and acetyl-CoA carboxylase. Mammals cannot synthesize biotin, while in bacteria, fungi, and plants it is synthesized from pimelate thioester through different pathways. In E. coli and many organisms, pimelate thioester is derived from malonyl-ACP. The pathway starts with the methylation to malonyl-ACP methyl ester, followed by the fatty acid chain elongation cycle to form pimeloyl-ACP methyl ester, which is then demethylated to form pimeloyl-ACP. Pimeloyl-ACP is converted to biotin through the final four steps in the biotin bicyclic ring assembly, which are conserved among biotin-producing organisms. In B. subtilis, biotin is derived from pimeloyl-ACP formed by oxidative cleavage of long-chain acyl-ACPs. Some bacteria synthesize biotin from pimeloyl-CoA derived from pimelate. Biotin is covalently attached to biotin-dependent carboxylase by biotin protein ligase, also known as holocarboxylase synthase in mammals, to form an active holocarboxylase. After degradation of the biotinylated carboxylase into biocytin, it is further degraded by biotinidase to release free biotin, which is recycled in holocarboxylase synthesis. Biotin is catabolized by beta-oxidation of the valeric acid side chain or oxidation of sulfur in the heterocyclic ring.

Biotin biosynthesis, pimeloyl-ACP/CoA => biotin (module M00123, partly present)
1) Pimeloyl-[acyl-carrier protein] => 8-Amino-7-oxononanoate. Pimeloyl-[acyl-carrier protein] + L-Alanine <=> 8-Amino-7-oxononanoate + Acyl-carrier protein + CO2 (R10124, EC 2.3.1.47). Catalysed by 8-amino-7-oxononanoate synthase: FO059_11650.
2) New starting compound: Pimeloyl-CoA => 8-Amino-7-oxononanoate. Pimeloyl-CoA + L-Alanine <=> 8-Amino-7-oxononanoate + CoA + CO2 (R03210, EC 2.3.1.47). Catalysed by 8-amino-7-oxononanoate synthase: FO059_11650.
3) 8-Amino-7-oxononanoate => 7,8-Diaminononanoate. S-Adenosyl-L-methionine + 8-Amino-7-oxononanoate <=> S-Adenosyl-4-methylthio-2-oxobutanoate + 7,8-Diaminononanoate (R03231, EC 2.6.1.62). Catalysed by adenosylmethionine---8-amino-7-oxononanoate aminotransferase: FO059_11655.
4) 7,8-Diaminononanoate => Dethiobiotin. Reaction R03182. No gene is listed for this step.
5) Dethiobiotin => Biotin. Dethiobiotin + Sulfur donor + 2 S-Adenosyl-L-methionine + 2 e- + 2 H+ <=> Biotin + 2 L-Methionine + 2 5'-Deoxyadenosine (R01078, EC 2.8.1.6). Catalysed by biotin synthase: bioB (FO059_11615).

Further reactions
- 3-Ketoglutaryl-[acp] methyl ester => 3-Hydroxyglutaryl-[acp] methyl ester. 3-Ketoglutaryl-[acp] methyl ester + NADPH + H+ <=> 3-Hydroxyglutaryl-[acp] methyl ester + NADP+ (R10116, EC 1.1.1.100). Catalysed by 3-oxoacyl-[acyl-carrier protein] reductase: FO059_10725, FO059_15650, FO059_17120, FO059_17570.
- 3-Ketopimeloyl-[acp] methyl ester => 3-Hydroxypimeloyl-[acp] methyl ester. 3-Ketopimeloyl-[acp] methyl ester + NADPH + H+ <=> 3-Hydroxypimeloyl-[acp] methyl ester + NADP+ (R10120, EC 1.1.1.100). Catalysed by 3-oxoacyl-[acyl-carrier protein] reductase: FO059_10725, FO059_15650, FO059_17120, FO059_17570.
- Biotin => Biotinyl-5'-AMP. ATP + Biotin <=> Diphosphate + Biotinyl-5'-AMP (R01074, EC 6.3.4.15). Catalysed by BirA family transcriptional regulator, biotin operon repressor / biotin---[acetyl-CoA-carboxylase] ligase: FO059_04730.
- Biotinyl-5'-AMP => Holo-[carboxylase]. Biotinyl-5'-AMP + Apo-[carboxylase] <=> AMP + Holo-[carboxylase] (R05145, EC 6.3.4.15). Catalysed by BirA family transcriptional regulator, biotin operon repressor / biotin---[acetyl-CoA-carboxylase] ligase: FO059_04730.
